A KEGG organism pathway
Organism: Gracilinanus agilis (agile gracile opossum) (Eukaryotes > Animals > Mammals > Didelphimorphia) (part 1 of 2)
Genes are placed on KEGG's reference pathway by orthology. The organism may not use every step.

Interactions and regulation (reference wiring, genes placed by orthology):
Key: -> activation, -| inhibition, => induced expression, =| repressed expression, --- binding, -+- dissociation, ..> indirect effect, -/- lost interaction, ... state change.
Cholesterol --- SHH
SHH -| PTCH1
PTCH1 -| SMO
SMO -> SUFU
SUFU -/- GLI1/GLI2/GLI3
GLI1/GLI2/GLI3 => BMP2/BMP4/123234308 [BMP2]; GLI1; WNT1 group (WNT1, WNT2B, WNT2, WNT3, WNT3A, WNT4, WNT5A, WNT5B, WNT6, WNT7A, WNT7B, WNT8A, WNT8B, WNT9B, WNT9A, WNT10A, WNT10B, WNT11, WNT16); HHIP; PTCH1/PTCH2
JAG1/JAG2 -> NOTCH1/NOTCH2/NOTCH4
NOTCH1/NOTCH2/NOTCH4 => ERBB2; HES4 group (HES4, HES5, 123255631 [HES1], 123238879 [HES5]); HEY1/HEYL/HEY2; FLT4
DLL4/DLL3/DLL1 -> NOTCH1/NOTCH2/NOTCH4
Fumarate -| EGLN3/EGLN2/EGLN1
EGLN3/EGLN2/EGLN1 -/- HIF1A/EPAS1
HIF1A/EPAS1 => SLC2A1; VEGFA group (VEGFA, VEGFB, PGF, VEGFD, VEGFC); PDGFB; TGFB1/TGFB2/TGFB3
HIF1A/EPAS1 --- ARNT/ARNT2; CREBBP/EP300
the complex of ELOB + ELOC/123240112 [ELOC] + VHL + CUL2 + RBX1 -/- HIF1A/EPAS1
Acrolein -| KEAP1
KEAP1 -| NFE2L2
NFE2L2 => HMOX1; NQO1; MGST3 group (MGST3, GSTM3, MGST1, GSTP1, 123232581 [GST], 123236259 [GST], 123236261 [GST], 123244799 [GST], 123245181 [GST], 123245979 [GST], 123246450 [GST], 123246490 [GST], 123246491 [GST], 123247053 [GST], 123254649 [GST], 123255243 [GST]); TXNRD3/TXNRD2/TXNRD1
4-Hydroxynonenal -| KEAP1
Superoxide -| KEAP1
Hydrogen peroxide -| KEAP1
Hydroperoxyl radical -| KEAP1
Hydroxyl radical -| KEAP1
FADD -> 123240075 [CASP8]/123242697 [CASP8]
123240075 [CASP8]/123242697 [CASP8] -> BID
BID ..> 123239227 [CYC]/123250609 [CYC]
123239227 [CYC]/123250609 [CYC] -> CASP9
123239227 [CYC]/123250609 [CYC] --- APAF1
CASP9 -> CASP3 group (CASP3, CASP7, 123232391 [CASP3], 123251883 [CASP3], 123252074 [CASP3], 123255551 [CASP3], 123254583 [CASP7])
TGFB1/TGFB2/TGFB3 -> the complex of TGFBR1 + TGFBR2
the complex of TGFBR1 + TGFBR2 -/- SMAD2/SMAD3
SMAD2/SMAD3 --- SMAD4/123253784 [SMAD4]/123254358 [SMAD4]
123232391 [CASP3] group (CASP3, 123232391 [CASP3], 123251883 [CASP3], 123252074 [CASP3], 123255551 [CASP3]) -> DCC
DCC -/- the complex of CASP9 + APPL1
the complex of CASP9 + APPL1 -/- 123232391 [CASP3] group
KIF7 --- SUFU
Nitric oxide -| KEAP1
BCL2L1 -| BAX; BAK1
BAK1 -> 123239227 [CYC]/123250609 [CYC]
BAX -> 123239227 [CYC]/123250609 [CYC]
BAD -| BCL2
BCL2 -| BAX
BBC3 -| BCL2
BCL2L11 -| BCL2
MECOM -> the complex of CTBP2/CTBP1 + HDAC1/HDAC2/123256336 [HDAC1_2]
WNT1 group -> the complex of FZD7 group (FZD7, FZD1, FZD2, FZD3, FZD4, FZD5, FZD8, FZD6, FZD9, FZD10, 123233407 [FZD3]) + LRP6/LRP5
the complex of FZD7 group + LRP6/LRP5 -> DVL1/DVL2/DVL3
DVL1/DVL2/DVL3 -| GSK3B
GSK3B -/- CTNNB1
CTNNB1 -> TCF7/TCF7L1/TCF7L2
TCF7/TCF7L1/TCF7L2 => BIRC5/123231659 [BIRC5]; MYC
F2 -> F2R group (F2R, F2RL3, LPAR1, LPAR2, LPAR3, LPAR4, LPAR5, LPAR6, AGTR1, 123246116 [LPAR1], 123240922 [LPAR6], 123254602 [AGTR1]); CXCR4
AGT -> F2R group; CXCR4
123234296 [FRAT1]/123234297 [FRAT2] --- DVL1/DVL2/DVL3
RUNX1/MECOM -> the complex of CTBP2/CTBP1 + HDAC1/HDAC2/123256336 [HDAC1_2]
Prostaglandin E2 -> PTGER1 group (PTGER1, PTGER2, PTGER4, 123244905 [PTGER3])
CXCL12 -> CXCR4
1-Acyl-sn-glycerol 3-phosphate -> F2R group; CXCR4
MDM2/123251829 [MDM2] -| TP53
TP53 -/- CDKN1A; GADD45B/GADD45G/GADD45A; BAK1; POLK; BAX; DDB2/123253673 [DDB2]
CDKN1A -| the complex of CCND2/CCND3 + CDK4/CDK6
the complex of CCND2/CCND3 + CDK4/CDK6 phosphorylates RB1
RB1 -+- E2F1/E2F3
COL4A4 group (COL4A4, COL4A1, COL4A2, COL4A3, LAMA1, LAMA2, LAMA5, LAMA3, LAMA4, LAMB1, LAMB3, LAMB4, LAMC1, LAMC2, LAMC3, FN1, 123247806 [LAMB2], 123249807 [LAMB2]) -> the complex of ITGB1 + ITGA2 group (ITGA2, ITGA2B, ITGA3, ITGA6, ITGAV)
the complex of ITGB1 + ITGA2 group -> PTK2
PTK2 -> PIK3CD group (PIK3CD, PIK3CB, PIK3CA, PIK3R1, 123256513 [PIK3R1_2_3], 123256515 [PIK3R1_2_3])
PIK3CD group -> Phosphatidylinositol-3,4,5-trisphosphate
Phosphatidylinositol-3,4,5-trisphosphate -> AKT1/AKT2/AKT3
AKT1/AKT2/AKT3 -| GSK3B; CASP9; BAD; FOXO1; CDKN1B; CDKN1A (phosphorylation)
AKT1/AKT2/AKT3 -> CHUK/IKBKB/IKBKG; MTOR; MDM2/123251829 [MDM2] (phosphorylation)
CHUK/IKBKB/IKBKG phosphorylates NFKBIA
NFKBIA -+- NFKB1/NFKB2/RELA
NFKB1/NFKB2/RELA => PTGS2; NOS2; BCL2; XIAP group (XIAP, BIRC7, 123238988 [BIRC2_3], 123240870 [BIRC2_3]); BCL2L1; TRAF1 group (TRAF1, TRAF2, TRAF3, TRAF4, TRAF5, TRAF6)
MTOR -> RPS6KB1/RPS6KB2 (phosphorylation)
BAD -| BCL2L1
F2 -> BDKRB1 group (BDKRB1, BDKRB2, EDNRA, EDNRB)
BDKRB1 group -> 123244152 [GNA11]
123244152 [GNA11] -> PLCB1 group (PLCB1, PLCB2, PLCB4, PLCB3)
PLCB1 group -> D-myo-Inositol 1,4,5-trisphosphate; Diacylglycerol; Calcium cation
Calcium cation -> RASGRP1 group (RASGRP1, RASGRP2, RASGRP3, RASGRP4)
RASGRP1 group -> KRAS group (KRAS, NRAS, 123251828 [KRAS], 123232515 [NRAS])
KRAS group -> ARAF/BRAF/RAF1; PIK3CD group; RASSF1; RALGDS
ARAF/BRAF/RAF1 -> MAP2K1/MAP2K2 (phosphorylation)
MAP2K1/MAP2K2 -> MAPK3/MAPK1 (phosphorylation)
MAPK3/MAPK1 -> JUN; FOS; MYC; ETS1; RPS6KA5 (phosphorylation)
MYC => VEGFA group; 123252152 [IL8]; MMP2/MMP9/123238994 [MMP1]; CDK4
FOS => VEGFA group; 123252152 [IL8]; MMP2/MMP9/123238994 [MMP1]; CDK4
JUN => VEGFA group; 123252152 [IL8]; MMP2/MMP9/123238994 [MMP1]; CDK4
RPS6KA5 => MYC
ETS1 => VEGFA group; MMP2/MMP9/123238994 [MMP1]; 123252152 [IL8]; CDK4
RASSF1 -/- STK4
RALGDS -> RALA/RALB; RAC1 group (RAC1, RAC2, RAC3, RHOA, 123237869 [RHOA])
RAC1 group ..> MAPK9/MAPK8/MAPK10
RALA/RALB -> RALBP1; PLD1/PLD2
PLD1/PLD2 -> Phosphatidate
RALBP1 -| CDC42 group (CDC42, RAC1, RAC2, RAC3, 123238976 [CDC42], 123241296 [CDC42], 123249295 [CDC42])
Diacylglycerol -> PRKCA group (PRKCA, PRKCB, 123254168 [PRKCG], 123255143 [PRKCG]); RASGRP1 group
KNG1 -> BDKRB1 group
EDN1 -> BDKRB1 group
ABL1 -> 123243791 [STAT5A]/123245349 [STAT5B]; GRB2
ABL1 -> the complex of CRKL/CRK + CBL (phosphorylation)
the complex of CRKL/CRK + CBL -> PIK3CD group
123243791 [STAT5A]/123245349 [STAT5B] => BCL2L1; PIM1/PIM2
GRB2 -> SOS2/SOS1
SOS2/SOS1 -> KRAS group
PTEN -/- Phosphatidylinositol-3,4,5-trisphosphate
NKX3-1 -/- AKT1/AKT2/AKT3
TERT -> DNA
the complex of MYC + MAX -| ZBTB17
the complex of MYC + MAX => CKS2/CKS1B/123256273 [CKS1]
ZBTB17 => 123231247 [CDKN2B]/123231248 [CDKN2B]
123231247 [CDKN2B]/123231248 [CDKN2B] -| the complex of CCND2/CCND3 + CDK4/CDK6
CKS2/CKS1B/123256273 [CKS1] -> the complex of SKP2 + SKP1 group (SKP1, CUL1, RBX1, 123251960 [SKP1])
the complex of SKP2 + SKP1 group -| CDKN1B
CDKN1B -| the complex of CDK2 + CCNE1 group (CCNE1, CCNE2, 123246605 [CCNE], 123251985 [CCNE])
the complex of CDK2 + CCNE1 group phosphorylates RB1
AGT -> BDKRB1 group
IL2 group (IL2, IL4, IL5, IL6, IL7, IL12A, IL12B, IL13, IL15, IL23A, EPO, IFNG, 123231251 [IFNA], 123231252 [IFNA], 123231254 [IFNA], 123250404 [IFNA], 123250411 [IFNA], 123250422 [IFNA]) -> IL2RA group (IL2RA, IL2RB, IL2RG, IL3RA, IL4R, CSF2RB, IL5RA, IL6R, IL6ST, IL7R, IL12RB1, IL12RB2, IL13RA1, IL15RA, IL23R, EPOR, IFNAR1, IFNAR2, IFNGR1, IFNGR2)
IL2RA group -> JAK1/JAK2
JAK1/JAK2 -> STAT3; STAT1; 123243791 [STAT5A]/123245349 [STAT5B]; STAT2/STAT4/STAT6 (phosphorylation)
STAT3 => VEGFA group
STAT1 => VEGFA group
PDGFA/PDGFB -> PDGFRA/PDGFRB
PDGFRA/PDGFRB -> PLCG1/PLCG2; GRB2; PIK3CD group
PLCG1/PLCG2 -> Diacylglycerol; Calcium cation
PRKCA group -> ARAF/BRAF/RAF1; ELK1
PRKCA group ..> KRAS group
Calcium cation -> PRKCA group; CALML4 group (CALML4, CALM2, CALM1, CALML6, 123242560 [CALM], 123250523 [CALM], 123256534 [CALM], 123256535 [CALM])
CALML4 group -> CAMK2G group (CAMK2G, CAMK2B, CAMK2A, 123252280 [CAMK2])
CAMK2G group -> KRAS group (indirect effect)
IGF1 -> IGF1R
IGF1R -> PLCG1/PLCG2; GRB2; PIK3CD group
KITLG -> KIT
KIT -> PIK3CD group; GRB2
FLT3LG -> FLT3
FLT3 -> PIK3CD group; GRB2
EGF -> EGFR
EGFR -> PIK3CD group; JAK1/JAK2; PLCG1/PLCG2
ERBB2 -> PIK3CD group; JAK1/JAK2
EML4 -> JAK1/JAK2; PIK3CD group
EML4 -> KRAS group (indirect effect)
RASSF5 --- RASSF1
HGF -> MET
MET -> GRB2
FGF1 group (FGF1, FGF2, FGF10, FGF22, FGF18, FGF17, FGF8, FGF7, FGF9, FGF6, FGF3, FGF5, FGF20, FGF16, FGF19, FGF21, FGF23, 123255090 [FGF]) -> FGFR1 group (FGFR1, FGFR2, FGFR3, FGFR4)
FGFR1 group -> GRB2
NTRK1 group (NTRK1, TPM3, TPR, TFG) ..> KRAS group
RET/CCDC6/NCOA4 ..> KRAS group
RASSF1 -/- KRAS group
DAPK3 group (DAPK3, DAPK2, DAPK1, 123244874 [DAPK]) -/- MAPK3/MAPK1
PAX8/PPARG --- RXRA/RXRB/RXRG
Estradiol-17beta --- the complex of NCOA1/NCOA3 + FOS/JUN/SP1 + ESR1/ESR2
the complex of NCOA1/NCOA3 + FOS/JUN/SP1 + ESR1/ESR2 => MYC; PPARD
ZBTB16/RARA => JUP; CCNA1 group (CCNA1, CCNA2, 123233185 [CCNA], 123233186 [CCNA], 123233190 [CCNA], 123233191 [CCNA], 123240765 [CCNA])
JUP => PPARD; MYC
JUP --- TCF7/TCF7L1/TCF7L2
PML/RARA -| SPI1
PML/RARA => JUP; CCNA1 group
SPI1 -/- CSF3R; 123241728 [CSF2RA]; CSF1R
RUNX1/RUNX1T1 -| SPI1; CEBPA/123254444 [CEBPA]
RUNX1/RUNX1T1 => JUP
RUNX1/RUNX1T1 -/- CSF1R
CEBPA/123254444 [CEBPA] -/- CSF3R; IL6; E2F1/E2F3; MYC
RUNX1 -/- CSF1R
EML4 -> PLCG1/PLCG2
Retinoate/9-cis-Retinoic acid -/- the complex of RARB + RXRA/RXRB/RXRG
Estradiol-17beta --- ESR1/ESR2

Genes:
WNT2B (123247175): protein Wnt-2b [K00182]
WNT2 (123249353): protein Wnt-2 [K00182]
WNT3 (123247288): proto-oncogene Wnt-3 [K00312]
WNT3A (123247916): protein Wnt-3a [K00312]
NQO1 (123233228): NAD(P)H dehydrogenase [quinone] 1 [K00355; EC 1.6.5.2]
WNT4 (123241007): protein Wnt-4 [K00408]
WNT5A (123246628): protein Wnt-5a [K00444]
WNT5B (123248652): protein Wnt-5b [K00444]
WNT6 (123241934): protein Wnt-6 [K00445]
HMOX1 (123248691): heme oxygenase 1 [K00510; EC 1.14.14.18]
WNT7A (123230733): protein Wnt-7a [K00572]
WNT7B (123249395): protein Wnt-7b [K00572]
WNT8A (123235661): protein Wnt-8a [K00714]
WNT8B (123236479): protein Wnt-8b [K00714]
123232581: glutathione S-transferase theta-4-like [K00799; EC 2.5.1.18]
123236259: glutathione S-transferase omega-1-like isoform X1 [K00799; EC 2.5.1.18]
123236261: glutathione S-transferase omega-1-like isoform X1 [K00799; EC 2.5.1.18]
MGST3 (123243653): microsomal glutathione S-transferase 3 [K00799; EC 2.5.1.18]
GSTM3 (123244030): glutathione S-transferase Mu 3 isoform X1 [K00799; EC 2.5.1.18]
123244799: glutathione S-transferase alpha I-like [K00799; EC 2.5.1.18]
123245181: glutathione S-transferase-like [K00799; EC 2.5.1.18]
123245979: glutathione S-transferase theta-1-like [K00799; EC 2.5.1.18]
123246450: glutathione S-transferase A4-like [K00799; EC 2.5.1.18]
123246490: glutathione S-transferase A1-like [K00799; EC 2.5.1.18]
123246491: glutathione S-transferase-like [K00799; EC 2.5.1.18]
123247053: glutathione S-transferase-like isoform X1 [K00799; EC 2.5.1.18]
MGST1 (123250687): microsomal glutathione S-transferase 1 [K00799; EC 2.5.1.18]
123254649: glutathione S-transferase theta-2-like [K00799; EC 2.5.1.18]
123255243: glutathione S-transferase Mu 4-like [K00799; EC 2.5.1.18]
PIK3CD (123240288): phosphatidylinositol 4,5-bisphosphate 3-kinase catalytic subunit delta isoform [K00922; EC 2.7.1.153]
PIK3CB (123242322): phosphatidylinositol 4,5-bisphosphate 3-kinase catalytic subunit beta isoform isoform X1 [K00922; EC 2.7.1.153]
PIK3CA (123242831): phosphatidylinositol 4,5-bisphosphate 3-kinase catalytic subunit alpha isoform [K00922; EC 2.7.1.153]
WNT9B (123245481): LOW QUALITY PROTEIN: protein Wnt-9b [K01064]
WNT9A (123247924): protein Wnt-9a [K01064]
PTEN (123233053): phosphatidylinositol 3,4,5-trisphosphate 3-phosphatase and dual-specificity protein phosphatase PTEN [K01110; EC 3.1.3.16, 3.1.3.48, 3.1.3.67]
PLD1 (123242061): phospholipase D1 [K01115; EC 3.1.4.4]
PLD2 (123244642): phospholipase D2 [K01115; EC 3.1.4.4]
PLCG1 (123237416): 1-phosphatidylinositol 4,5-bisphosphate phosphodiesterase gamma-1 isoform X1 [K01116; EC 3.1.4.11]
F2 (123253047): prothrombin [K01313; EC 3.4.21.5]
WNT10A (123240153): protein Wnt-10a [K01357]
WNT10B (123250246): protein Wnt-10b [K01357]
WNT11 (123241223): protein Wnt-11 [K01384]
123238994: interstitial collagenase-like [K01388; EC 3.4.24.7]
MMP2 (123235296): 72 kDa type IV collagenase [K01398; EC 3.4.24.24]
MMP9 (123235271): matrix metalloproteinase-9 [K01403; EC 3.4.24.35]
WNT16 (123249618): protein Wnt-16 [K01558]
FH (123247792): fumarate hydratase, mitochondrial [K01679; EC 4.2.1.2]
APAF1 (123250560): apoptotic protease-activating factor 1 isoform X1 [K02084]
APC (123235937): adenomatous polyposis coli protein [K02085]
APC2 (123256777): adenomatous polyposis coli protein 2 [K02085]
CDK4 (123251284): cyclin-dependent kinase 4 [K02089; EC 2.7.11.22]
CDK6 (123249650): cyclin-dependent kinase 6 [K02091; EC 2.7.11.22]
CTNNB1 (123250437): catenin beta-1 [K02105]
AXIN1 (123231357): axin-1 isoform X1 [K02157]
BAD (123251373): bcl2-associated agonist of cell death [K02158]
BAX (123242888): apoptosis regulator BAX isoform X1 [K02159]
BCL2 (123238254): apoptosis regulator Bcl-2 [K02161]
CALML4 (123236129): calmodulin-like protein 4 isoform X1 [K02183]
CALM2 (123236850): calmodulin-2 [K02183]
CALM1 (123237842): calmodulin-1 isoform X1 [K02183]
123242560: calmodulin-alpha-like [K02183]
CALML6 (123243054): calmodulin-like protein 6 [K02183]
123250523: calmodulin-alpha-like [K02183]
123256534: calmodulin-1-like [K02183]
123256535: calmodulin-1-like [K02183]
123232391: caspase-3-like [K02187; EC 3.4.22.56]
CASP3 (123251682): caspase-3 [K02187; EC 3.4.22.56]
123251883: caspase-3-like [K02187; EC 3.4.22.56]
123252074: caspase-3-like [K02187; EC 3.4.22.56]
123255551: caspase-3-like [K02187; EC 3.4.22.56]
CDK2 (123248961): cyclin-dependent kinase 2 isoform X1 [K02206; EC 2.7.11.22]
CKS2 (123231337): cyclin-dependent kinase regulatory subunit CKS1 [K02219]
CKS1B (123246586): cyclin-dependent kinase regulatory subunit CKS1 [K02219]
123256273: cyclin-dependent kinase regulatory subunit CKS1 [K02219]
FZD2 (123245351): frizzled-2 [K02235]
FZD3 (123233406): frizzled-3 [K02329]
123233407: frizzled 3 [K02329]
DVL1 (123240119): segment polarity protein dishevelled homolog DVL-1 isoform X1 [K02353]
DVL2 (123244461): segment polarity protein dishevelled homolog DVL-2 isoform X1 [K02353]
DVL3 (123244708): segment polarity protein dishevelled homolog DVL-3 isoform X1 [K02353]
FZD4 (123238807): frizzled-4 [K02354]
FADD (123256276): LOW QUALITY PROTEIN: FAS-associated death domain protein [K02373]
FZD5 (123240104): frizzled-5 [K02375]
FZD8 (123248970): frizzled-8 [K02375]
FZD6 (123231917): frizzled-6 [K02376]
FZD7 (123240083): frizzled-7 [K02432]
FZD1 (123249797): frizzled-1 [K02432]
NFKB1 (123252239): nuclear factor NF-kappa-B p105 subunit [K02580]
NOTCH1 (123235183): Notch 1 [K02599]
TCF7 (123237636): transcription factor 7 [K02620]
PIK3R1 (123236876): phosphatidylinositol 3-kinase regulatory subunit alpha isoform X1 [K02649]
123256513: phosphoinositide-3-kinase regulatory subunit alpha/beta/delta [K02649]
123256515: phosphoinositide-3-kinase regulatory subunit alpha/beta/delta [K02649]
PRKCA (123245333): protein kinase C alpha type isoform X1 [K02677; EC 2.7.11.13]
ETS1 (123240633): protein C-ets-1 isoform X1 [K02678]
FZD9 (123247520): frizzled-9 [K02842]
FZD10 (123255006): frizzled-10 [K02842]
LRP6 (123250623): low-density lipoprotein receptor-related protein 6 [K03068]
LRP5 (123252818): low-density lipoprotein receptor-related protein 5 [K03068]
123234296: frequently rearranged in advanced T-cell lymphomas 1 [K03069]
GSK3B (123242376): glycogen synthase kinase-3 beta isoform X1 [K03083; EC 2.7.11.26]
SKP1 (123235711): S-phase kinase-associated protein 1 [K03094]
123251960: S-phase kinase-associated protein 1 [K03094]
123234297: frequently rearranged in advanced T-cell lymphomas 2 [K03096]
SOS2 (123233974): son of sevenless homolog 2 [K03099]
SOS1 (123236829): son of sevenless homolog 1 isoform X1 [K03099]
TRAF1 (123235384): TNF receptor-associated factor 1 [K03172]
TRAF2 (123237194): TNF receptor-associated factor 2 isoform X1 [K03173; EC 2.3.2.27]
TRAF3 (123233879): TNF receptor-associated factor 3 [K03174]
TRAF6 (123251329): TNF receptor-associated factor 6 [K03175; EC 2.3.2.27]
NTRK1 (123246086): high affinity nerve growth factor receptor [K03176; EC 2.7.10.1]
WNT1 (123250610): LOW QUALITY PROTEIN: proto-oncogene Wnt-1 [K03209]
CUL1 (123249675): cullin-1 [K03347]
POLK (123236709): DNA polymerase kappa [K03511; EC 2.7.7.7]
RBX1 (123250747): E3 ubiquitin-protein ligase RBX1 [K03868; EC 2.3.2.32]
CUL2 (123249627): cullin-2 isoform X1 [K03870]
VHL (123230700): von Hippel-Lindau disease tumor suppressor [K03871]
ELOC (123238618): elongin-C [K03872]
123240112: elongin-C [K03872]
ELOB (123230960): elongin-B [K03873]
SKP2 (123231512): S-phase kinase-associated protein 2 [K03875]
KNG1 (123242029): kininogen-1 [K03898]
F2R (123251571): proteinase-activated receptor 1 [K03914]
BDKRB1 (123235673): B1 bradykinin receptor [K03915]
BDKRB2 (123235672): B2 bradykinin receptor [K03916]
HSP90AB1 (123245724): heat shock protein HSP 90-beta [K04079]
123249349: heat shock protein HSP 90-alpha isoform X1 [K04079]
AGTR1 (123240202): type-1 angiotensin II receptor [K04166]
123254602: angiotensin II receptor type 1 [K04166]
CXCR4 (123239333): C-X-C chemokine receptor type 4 [K04189]
EDNRA (123251551): endothelin-1 receptor isoform X1 [K04197]
EDNRB (123242658): endothelin receptor type B [K04198]
F2RL3 (123232201): coagulation factor II (thrombin) receptor-like 3 [K04236]
PTGER1 (123242617): prostaglandin E2 receptor EP1 subtype [K04258]
PTGER2 (123235725): prostaglandin E receptor 2 [K04259]
123244905: prostaglandin E receptor 3 [K04260]
PTGER4 (123231505): prostaglandin E receptor 4 [K04261]
LPAR6 (123240553): lysophosphatidic acid receptor 6 [K04273]
123240922: lysophosphatidic acid receptor 6 [K04273]
LPAR4 (123253515): lysophosphatidic acid receptor 4 [K04275]
LPAR1 (123233099): lysophosphatidic acid receptor 1 isoform X1 [K04289]
123246116: lysophosphatidic acid receptor 1 [K04289]
LPAR2 (123232032): lysophosphatidic acid receptor 2 [K04291]
LPAR3 (123244253): lysophosphatidic acid receptor 3 [K04294]
PRKACA (123232104): cAMP-dependent protein kinase catalytic subunit alpha [K04345; EC 2.7.11.11]
PRKACB (123247653): cAMP-dependent protein kinase catalytic subunit beta isoform X1 [K04345; EC 2.7.11.11]
123254019: cAMP-dependent protein kinase catalytic subunit alpha [K04345; EC 2.7.11.11]
GNA12 (123233988): guanine nucleotide-binding protein subunit alpha-12 isoform X1 [K04346]
GNG14 (123232075): putative guanine nucleotide-binding protein G(I)/G(S)/G(O) subunit gamma-14 [K04347]
GNG12 (123254868): guanine nucleotide-binding protein G(I)/G(S)/G(O) subunit gamma-12 [K04347]
RASGRP1 (123237919): RAS guanyl-releasing protein 1 [K04350]
EGF (123253141): pro-epidermal growth factor isoform X1 [K04357]
FGF10 (123231489): fibroblast growth factor 10 [K04358]
FGF22 (123232273): fibroblast growth factor 22 [K04358]
FGF18 (123233788): fibroblast growth factor 18 [K04358]
FGF17 (123234833): fibroblast growth factor 17 isoform X1 [K04358]
FGF8 (123236241): fibroblast growth factor 8 isoform X1 [K04358]
FGF7 (123237952): fibroblast growth factor 7 [K04358]
FGF9 (123240604): fibroblast growth factor 9 [K04358]
FGF6 (123249682): fibroblast growth factor 6 [K04358]
FGF3 (123250969): fibroblast growth factor 3 [K04358]
FGF5 (123251933): fibroblast growth factor 5 [K04358]
FGF20 (123252000): fibroblast growth factor 20 [K04358]
FGF16 (123253639): fibroblast growth factor 16 [K04358]
123255090: fibroblast growth factor 4-like [K04358]
PDGFA (123234190): platelet-derived growth factor subunit A isoform X1 [K04359]
EGFR (123247456): epidermal growth factor receptor [K04361; EC 2.7.10.1]
FGFR1 (123236988): fibroblast growth factor receptor 1 isoform X1 [K04362; EC 2.7.10.1]
PDGFRA (123252399): platelet-derived growth factor receptor alpha [K04363; EC 2.7.10.1]
GRB2 (123245523): growth factor receptor-bound protein 2 [K04364]
BRAF (123249501): serine/threonine-protein kinase B-raf isoform X1 [K04365; EC 2.7.11.1]
RAF1 (123239466): RAF proto-oncogene serine/threonine-protein kinase isoform X1 [K04366; EC 2.7.11.1]
MAP2K1 (123238040): dual specificity mitogen-activated protein kinase kinase 1 [K04368; EC 2.7.12.2]
MAP2K2 (123243007): dual specificity mitogen-activated protein kinase kinase 2 [K04369; EC 2.7.12.2]
MAPK3 (123230857): mitogen-activated protein kinase 3 [K04371; EC 2.7.11.24]
MAPK1 (123245714): mitogen-activated protein kinase 1 isoform X1 [K04371; EC 2.7.11.24]
ELK1 (123254042): ETS domain-containing protein Elk-1 isoform X1 [K04375]
MYC (123241543): myc proto-oncogene protein [K04377]
FOS (123237804): proto-oncogene c-Fos [K04379]
AXIN2 (123247857): axin-2 [K04385]
TGFBR2 (123249688): TGF-beta receptor type-2 [K04388; EC 2.7.11.30]
FASLG (123245896): LOW QUALITY PROTEIN: tumor necrosis factor ligand superfamily member 6 [K04389]
RAC1 (123234292): ras-related C3 botulinum toxin substrate 1 isoform X1 [K04392]
123238976: cell division control protein 42 homolog [K04393]
CDC42 (123240362): cell division control protein 42 homolog isoform X1 [K04393]
123241296: cell division control protein 42 homolog [K04393]
123249295: cell division control protein 42 homolog [K04393]
CASP7 (123238175): caspase-7 [K04397; EC 3.4.22.60]
123254583: caspase-7-like [K04397; EC 3.4.22.60]
123240075: caspase-8-like [K04398; EC 3.4.22.61]
123242697: caspase-8-like [K04398; EC 3.4.22.61]
CASP9 (123240973): caspase-9 [K04399; EC 3.4.22.62]
GADD45B (123232226): growth arrest and DNA damage-inducible protein GADD45 beta [K04402]
GADD45G (123251065): growth arrest and DNA damage-inducible protein GADD45 gamma [K04402]
GADD45A (123255768): growth arrest and DNA damage-inducible protein GADD45 alpha isoform X1 [K04402]
STK4 (123237114): serine/threonine-protein kinase 4 [K04411]
CRKL (123232459): crk-like protein [K04438]
CRK (123246812): adapter molecule crk [K04438]
MAPK9 (123237465): mitogen-activated protein kinase 9 isoform X1 [K04440; EC 2.7.11.24]
MAPK8 (123238271): mitogen-activated protein kinase 8 [K04440; EC 2.7.11.24]
MAPK10 (123251179): mitogen-activated protein kinase 10 isoform X1 [K04440; EC 2.7.11.24]
RPS6KA5 (123237846): ribosomal protein S6 kinase alpha-5 isoform X1 [K04445; EC 2.7.11.1]
JAK2 (123230523): tyrosine-protein kinase JAK2 [K04447; EC 2.7.10.2]
JUN (123247656): transcription factor AP-1 isoform X1 [K04448]
TP53 (123244534): cellular tumor antigen p53 [K04451]
MAX (123237731): protein max isoform X1 [K04453]
AKT1 (123237620): RAC-alpha serine/threonine-protein kinase [K04456; EC 2.7.11.1]
AKT2 (123242998): RAC-beta serine/threonine-protein kinase isoform X1 [K04456; EC 2.7.11.1]
AKT3 (123247425): RAC-gamma serine/threonine-protein kinase [K04456; EC 2.7.11.1]
MECOM (123242827): histone-lysine N-methyltransferase MECOM [K04462; EC 2.1.1.367]
CHUK (123236476): inhibitor of nuclear factor kappa-B kinase subunit alpha [K04467; EC 2.7.11.10]

Name of this pathway: Pathways in cancer - Gracilinanus agilis (agile gracile opossum)
KEGG pathway gas05200
Class: Human Diseases > Cancer: overview
